Organism: Lotus japonicus
Source: MapMan bin assignment (PLAZA 5.0)

Telomerase ribonucleoprotein complex (5):
Lj1g0000401, Lj1g0024684, Lj2g0017302, Lj3g0013961, Lj4g0021249

Integrity maintenance complex (4):
Lj2g0002316, Lj3g0026065, Lj3g0019378, Lj1g0024848

Telomeric dsDNA-binding protein (13):
Lj1g0000690, Lj1g0017865, Lj3g0017284, Lj3g0019571, Lj3g0023191, Lj5g0008179, Lj5g0008192, Lj5g0016725, Lj6g0007992, Lj6g0015125, Lj6g0018015, Lj6g0018146, Lj6g0024837

MapMan bin: Cell cycle organisation > DNA replication > telomere replication
Identifier: 13.2.5
Parent bin: Cell cycle organisation > DNA replication
Child terms with annotated genes: Cell cycle organisation > DNA replication > telomere replication > telomerase ribonucleoprotein complex (5); Cell cycle organisation > DNA replication > telomere replication > telomere integrity maintenance complex (4); Cell cycle organisation > DNA replication > telomere replication > telomeric dsDNA-binding protein (13)
